Lipoprotein biosynthesis (signal peptide cleavage) in Parvibaculum sedimenti

Class: Protein modification. Proteins placed by automatic annotation (unreviewed entries).

Other members. Genes: lspA (F2P47_01780, A0A6N6VR82)
